Transcription factor E2F1 (E2f1, UniProt O09139)

Organism: Rattus norvegicus

Function
Transcription activator that binds DNA cooperatively with DP proteins through the E2 recognition site, 5'-TTTC[CG]CGC-3' found in the promoter region of a number of genes whose products are involved in cell cycle regulation or in DNA replication. The DRTF1/E2F complex functions in the control of cell-cycle progression from G1 to S phase. E2F1 binds preferentially RB1 in a cell-cycle dependent manner. It can mediate both cell proliferation and TP53/p53-dependent apoptosis. Blocks adipocyte differentiation by binding to specific promoters repressing CEBPA binding to its target gene promoters. Positively regulates transcription of RRP1B.

Regulation
[G1/S-specific cyclin-D1:Cyclin-dependent kinase 4:Proliferating cell nuclear antigen] activates (+) [Retinoblastoma-associated protein:Transcription factor E2F1]
[Retinoblastoma-associated protein:Transcription factor E2F1] activates (+) [Phosphate:Retinoblastoma-associated protein]
[Cyclin-dependent kinase 2:Proliferating cell nuclear antigen:G1/S-specific cyclin-E1] activates (+) [Retinoblastoma-associated protein:Transcription factor E2F1]